Erythritol degradation in Sphingobium boeckii

Class: Carbohydrate metabolism. Proteins placed by automatic annotation (unreviewed entries).

Member: L-erythrulose-1-phosphate isomerase (EC 5.3.1.33). Genes: tpiA (FHS49_001090, A0A7W9EDH0)
  L-erythrulose 1-phosphate = D-erythrulose 4-phosphate [RHEA:49588]
